DNA damage response > nucleotide excision repair (NER)
Cardamine hirsuta, MapMan bin assignment (PLAZA 5.0)

Identifier: 14.6
Parent bin: DNA damage response
Child terms with annotated genes: DNA damage response > nucleotide excision repair (NER) > global genome nucleotide excision repair (GG-NER) (7); DNA damage response > nucleotide excision repair (NER) > transcription-coupled nucleotide excision repair (TC-NER) (5); DNA damage response > nucleotide excision repair (NER) > multi-functional TFIIh complex (16); DNA damage response > nucleotide excision repair (NER) > XPF-ERCC1 DNA repair endonuclease complex (2); DNA damage response > nucleotide excision repair (NER) > DNA repair endonuclease (XPG) (1)

DNA damage response > nucleotide excision repair (NER) > global genome nucleotide excision repair (GG-NER) (7):
CARHR131210, CARHR252160, CARHR272670, CARHR227680, CARHR159830, CARHR196570, CARHR246070

DNA damage response > nucleotide excision repair (NER) > transcription-coupled nucleotide excision repair (TC-NER) (5):
- CARHR172130
- CARHR206600
- CARHR086440
- CARHR109360
- CARHR027300

DNA damage response > nucleotide excision repair (NER) > multi-functional TFIIh complex (16):
CARHR002530, CARHR004500, CARHR012690, CARHR018630, CARHR018930, CARHR045410, CARHR048860, CARHR058850, CARHR066760, CARHR138110, CARHR183180, CARHR186150, CARHR212960, CARHR219980, CARHR223580, CARHR238660

DNA damage response > nucleotide excision repair (NER) > XPF-ERCC1 DNA repair endonuclease complex (2):
- CARHR079550
- CARHR213220

DNA damage response > nucleotide excision repair (NER) > DNA repair endonuclease (XPG) (1):
- CARHR149650
